One subsystem of EMBL GEMs Pseudohaliea rubra DSM 19751, a genome-scale metabolic model of Pseudohaliea rubra DSM 19751: 3 reactions and 2 genes.
The model file names no subsystems; reactions are grouped by the subsystem or pathway that their identifiers have in BiGG, VMH, KEGG or MetaCyc, so a group may be only a fragment of its pathway.

- Farnesyl diphosphate + 7 Isopentenyl diphosphate => 7 Diphosphate + All trans Decaprenyl diphosphate in the cytosol. Decaprenyl synthase (EC 2.5.1.91), encoded by WP_084592417.1.
- Isopentenyl diphosphate + All trans Decaprenyl diphosphate => Diphosphate + Undecaprenyl diphosphate in the cytosol. Undecaprenyl-diphosphate synthase, encoded by WP_084592417.1.
- 2-C-methyl-D-erythritol 2,4-cyclodiphosphate + H+ => 1-hydroxy-2-methyl-2-(E)-butenyl 4-diphosphate + H2O in the cytosol. 2C-methyl-D-erythritol 2,4 cyclodiphosphate dehydratase, encoded by WP_035513913.1.

Subsystem: Polyprenyl Metabolism